Organism: Megamonas hypermegale. Proteins placed by automatic annotation (unreviewed entries).

Member: thymidylate synthase (FAD) (EC 2.1.1.148). Genes: thyX (SAMEA4364220_00838, A0A239TJL5)
  dUMP + (6R)-5,10-methylene-5,6,7,8-tetrahydrofolate + NADPH + H(+) = dTMP + (6S)-5,6,7,8-tetrahydrofolate + NADP(+) [RHEA:29043]

Pathway: dTTP biosynthesis (pyrimidine metabolism) in Megamonas hypermegale.
